# oculocutaneous albinism type IV

Organism: Mus musculus
Source: Rat Genome Database disease ontology annotations
Evidence codes: ISO sequence orthology

An oculocutaneous albinism that has material basis in an autosomal recessive mutation of the SLC45A2 gene on chromosome 5p13.2.

Genes annotated directly (2):
- Slc45a2 (solute carrier family 45, member 2): ISO from CTD; ISO from OMIM; ISO from ClinVar PMID:14722913; 1 more
- Mitf (melanogenesis associated transcription factor): ISO from ClinVar PMID:25741868

Identifier: DOID:0070098
Synonyms: OCA4; oculocutaneous albinism type 4
Parent terms: is a Nonsyndromic Oculocutaneous Albinism
